Glycine biosynthesis in Caballeronia catudaia

Class: Amino-acid biosynthesis. Proteins placed by automatic annotation (unreviewed entries).

Sub-pathway: glycine from L-serine
Step 1 of 1: glycine hydroxymethyltransferase (EC 2.1.2.1). Genes: glyA (AWB75_00556, A0A157ZD51), glyA (AWB75_00795, A0A157ZJ37), glyA (AWB75_03197, A0A158BAW3)
  (6R)-5,10-methylene-5,6,7,8-tetrahydrofolate + glycine + H2O = (6S)-5,6,7,8-tetrahydrofolate + L-serine [RHEA:15481]
